Pathway: Glycolysis / Gluconeogenesis - Neokomagataea tanensis
KEGG pathway ntn00010
Organism: Neokomagataea tanensis (Prokaryotes > Bacteria > Alphaproteobacteria > Neokomagataea)
Projected from a reference pathway through KEGG orthologs, so not all of it need apply to this organism.
Class: Metabolism > Carbohydrate metabolism

Glycolysis is the process of converting glucose into pyruvate and generating small amounts of ATP (energy) and NADH (reducing power). It is a central pathway that produces important precursor metabolites: six-carbon compounds of glucose-6P and fructose-6P and three-carbon compounds of glycerone-P, glyceraldehyde-3P, glycerate-3P, phosphoenolpyruvate, and pyruvate. Acetyl-CoA, another important precursor metabolite, is produced by oxidative decarboxylation of pyruvate. When the enzyme genes of this pathway are examined in completely sequenced genomes, the reaction steps of three-carbon compounds from glycerone-P to pyruvate form a conserved core module, which is found in almost all organisms and which sometimes contains operon structures in bacterial genomes. Gluconeogenesis is a synthesis pathway of glucose from noncarbohydrate precursors. It is essentially a reversal of glycolysis with minor variations of alternative paths.

## Glycolysis, core module involving three-carbon compounds (module M00002, complete in this genome)
1. Glycerone phosphate <=> D-Glyceraldehyde 3-phosphate. D-Glyceraldehyde 3-phosphate <=> Glycerone phosphate (R01015, EC 5.3.1.1). Catalysed by triosephosphate isomerase (TIM): D5366_10720.
2. D-Glyceraldehyde 3-phosphate <=> 3-Phospho-D-glyceroyl phosphate. D-Glyceraldehyde 3-phosphate + Orthophosphate + NAD+ <=> 3-Phospho-D-glyceroyl phosphate + NADH + H+ (R01061, EC 1.2.1.12). Catalysed by glyceraldehyde 3-phosphate dehydrogenase (phosphorylating): gap (D5366_09380).
3. 3-Phospho-D-glyceroyl phosphate <=> 3-Phospho-D-glycerate. ATP + 3-Phospho-D-glycerate <=> ADP + 3-Phospho-D-glyceroyl phosphate (R01512, EC 2.7.2.3). Catalysed by phosphoglycerate kinase: D5366_09385.
4. 3-Phospho-D-glycerate <=> 2-Phospho-D-glycerate. 2-Phospho-D-glycerate <=> 3-Phospho-D-glycerate (R01518, EC 5.4.2.12). Catalysed by 2,3-bisphosphoglycerate-independent phosphoglycerate mutase: D5366_01570.
5. 2-Phospho-D-glycerate <=> Phosphoenolpyruvate. 2-Phospho-D-glycerate <=> Phosphoenolpyruvate + H2O (R00658, EC 4.2.1.11). Catalysed by enolase 1/2/3: D5366_10695.
6. Phosphoenolpyruvate => Pyruvate. ATP + Pyruvate <=> ADP + Phosphoenolpyruvate (R00200, EC 2.7.1.40). Catalysed by pyruvate kinase: pyk (D5366_10555).

## Pyruvate oxidation, pyruvate => acetyl-CoA (module M00307, complete in this genome)
1. Pyruvate + Thiamin diphosphate => 2-(alpha-Hydroxyethyl)thiamine diphosphate. Pyruvate + Thiamin diphosphate <=> 2-(alpha-Hydroxyethyl)thiamine diphosphate + CO2 (R00014, EC 1.2.4.1, 4.1.1.1). Catalysed by pyruvate dehydrogenase E1 component subunit alpha: pdhA (D5366_10750); pyruvate dehydrogenase E1 component subunit beta: D5366_10755; pyruvate decarboxylase: D5366_04105.
2. 2-(alpha-Hydroxyethyl)thiamine diphosphate + Enzyme N6-(lipoyl)lysine <=> [Dihydrolipoyllysine-residue acetyltransferase] S-acetyldihydrolipoyllysine + Thiamin diphosphate (R03270, EC 1.2.4.1). Catalysed by pyruvate dehydrogenase E1 component subunit alpha: pdhA; pyruvate dehydrogenase E1 component subunit beta: D5366_10755.
3. [Dihydrolipoyllysine-residue acetyltransferase] S-acetyldihydrolipoyllysine <=> Acetyl-CoA + Enzyme N6-(dihydrolipoyl)lysine. Acetyl-CoA + Enzyme N6-(dihydrolipoyl)lysine <=> CoA + [Dihydrolipoyllysine-residue acetyltransferase] S-acetyldihydrolipoyllysine (R02569, EC 2.3.1.12). Catalysed by pyruvate dehydrogenase E2 component (dihydrolipoyllysine-residue acetyltransferase): D5366_10760.
- Alternative to steps 1-3: Pyruvate => Acetyl-CoA. Pyruvate + CoA + NAD+ <=> Acetyl-CoA + CO2 + NADH + H+ (R00209, EC 1.2.1.104). Catalysed by pyruvate dehydrogenase E1 component subunit alpha: pdhA; pyruvate dehydrogenase E1 component subunit beta: D5366_10755; dihydrolipoyl dehydrogenase: lpdA (D5366_10765); pyruvate dehydrogenase E2 component (dihydrolipoyllysine-residue acetyltransferase): D5366_10760.
4. Enzyme N6-(dihydrolipoyl)lysine <=> Enzyme N6-(lipoyl)lysine. Enzyme N6-(dihydrolipoyl)lysine + NAD+ <=> Enzyme N6-(lipoyl)lysine + NADH + H+ (R07618, EC 1.8.1.4). Catalysed by dihydrolipoyl dehydrogenase: lpdA.

## Glycolysis (Embden-Meyerhof pathway), glucose => pyruvate (module M00001, partly present)
1. alpha-D-Glucose => alpha-D-Glucose 6-phosphate. ATP + alpha-D-Glucose <=> ADP + alpha-D-Glucose 6-phosphate (R01786, EC 2.7.1.2). Catalysed by glucokinase: glk (D5366_11295).
2. alpha-D-Glucose 6-phosphate <=> D-Fructose 6-phosphate (R13199, EC 5.3.1.9). Catalysed by transaldolase / glucose-6-phosphate isomerase: D5366_09040.
3. D-Fructose 6-phosphate => D-Fructose 1,6-bisphosphate. Reaction R00756 or R05805. No gene is listed for this step.
4. D-Fructose 1,6-bisphosphate <=> Glycerone phosphate + D-Glyceraldehyde 3-phosphate (R01068, EC 4.1.2.13). Catalysed by fructose-bisphosphate aldolase, class I: D5366_09650.
5. Glycerone phosphate <=> D-Glyceraldehyde 3-phosphate. Reaction R01015 (D5366_10720), as in step 1 of module M00002.
6. D-Glyceraldehyde 3-phosphate <=> 3-Phospho-D-glyceroyl phosphate. Reaction R01061 (gap), as in step 2 of module M00002.
7. 3-Phospho-D-glyceroyl phosphate <=> 3-Phospho-D-glycerate. Reaction R01512 (D5366_09385), as in step 3 of module M00002.
8. 3-Phospho-D-glycerate <=> 2-Phospho-D-glycerate. Reaction R01518 (D5366_01570), as in step 4 of module M00002.
9. 2-Phospho-D-glycerate <=> Phosphoenolpyruvate. Reaction R00658 (D5366_10695), as in step 5 of module M00002.
10. Phosphoenolpyruvate => Pyruvate. Reaction R00200 (pyk), as in step 6 of module M00002.

## Further reactions
- D-Fructose 1,6-bisphosphate => D-Fructose 6-phosphate. D-Fructose 1,6-bisphosphate + H2O <=> D-Fructose 6-phosphate + Orthophosphate (R00762, EC 3.1.3.11). Catalysed by fructose-1,6-bisphosphatase II / sedoheptulose-1,7-bisphosphatase: glpX (D5366_04935).
- alpha-D-Glucose <=> beta-D-Glucose (R01602, EC 5.1.3.3). Catalysed by aldose 1-epimerase: D5366_06360, D5366_07860.
- beta-D-Glucose => beta-D-Glucose 6-phosphate. ATP + beta-D-Glucose <=> ADP + beta-D-Glucose 6-phosphate (R01600, EC 2.7.1.2). Catalysed by glucokinase: glk.
- alpha-D-Glucose 6-phosphate <=> beta-D-Glucose 6-phosphate (R02739, EC 5.3.1.9). Catalysed by transaldolase / glucose-6-phosphate isomerase: D5366_09040.
- alpha-D-Glucose 6-phosphate <=> beta-D-Fructose 6-phosphate (R02740, EC 5.3.1.9). Catalysed by transaldolase / glucose-6-phosphate isomerase: D5366_09040.
- 2-(alpha-Hydroxyethyl)thiamine diphosphate => Acetaldehyde. Acetaldehyde + Thiamin diphosphate <=> 2-(alpha-Hydroxyethyl)thiamine diphosphate (R00755, EC 4.1.1.1). Catalysed by pyruvate decarboxylase: D5366_04105.
- Acetaldehyde <=> Acetate. Acetaldehyde + NAD+ + H2O <=> Acetate + NADH + H+ (R00710, EC 1.2.1.3). Catalysed by aldehyde dehydrogenase (NAD+): D5366_10180.
- Ethanol <=> Acetaldehyde. Ethanol + NAD+ <=> Acetaldehyde + NADH + H+ (R00754, EC 1.1.1.1). Catalysed by S-(hydroxymethyl)glutathione dehydrogenase / alcohol dehydrogenase: D5366_02310; alcohol dehydrogenase: D5366_07865.
- D-Glucose 1-phosphate <=> alpha-D-Glucose 6-phosphate (R00959, EC 5.4.2.2). Catalysed by phosphoglucomutase: D5366_03400.
- Ethanol => Acetaldehyde. Ethanol + Ubiquinone <=> Acetaldehyde + Ubiquinol (R09479, EC 1.1.5.5). Catalysed by alcohol dehydrogenase (quinone), cytochrome c subunit: D5366_03285.

## Modules complete in this genome
- Glycolysis, core module involving three-carbon compounds (M00002)
- Pyruvate oxidation, pyruvate => acetyl-CoA (M00307)
